Organism: Pelagovum pacificum. Proteins placed by automatic annotation (unreviewed entries).

Sub-pathway: CO(2) and NH(3) from urea (urease route)
Step 1 of 1: urease (EC 3.5.1.5). Genes: ureA (FHY64_14950, A0A5C5G9A1), ureC (FHY64_14980, A0A5C5GBI3)
  urea + 2 H2O + H(+) = hydrogencarbonate + 2 NH4(+) [RHEA:20557]

Pathway: urea degradation (nitrogen metabolism) in Pelagovum pacificum.
